Regulon: 676782660 targets (part 3 of 3)
Species: Sisymbrium irio
Database: PlantRegMap
Method: promoter scan with the factor's binding motif, no further support

Genes with the motif in their promoter, continued:
676794618, 676708478, 676730952, 676725674, 676715564, 676773366, 676752066, 676738434, 676756028, 676754924, 676720118, 676791442, 676770908, 676706698, 676723214, 676712918, 676734112, 676792006, 676722148, 676749424, 676754952, 676745074, 676719892, 676722008, 676792568,
676715556, 676742090, 676765044, 676717878, 676723018, 676775906, 676778494, 676790098, 676715628, 676716378, 676758498, 676793748, 676772610, 676741456, 676728338, 676763540, 676782252, 676786146, 676727950, 676720844, 676715834, 676773890, 676723612, 676717530, 676777320,
676737862, 676772350, 676783658, 676783246, 676732746, 676713916, 676757382, 676794268, 676714656, 676754914, 676756948, 676789530, 676728504, 676778266, 676769740, 676732292, 676705028, 676713308, 676775266, 676743028, 676738382, 676728628, 676717266, 676707790, 676771310,
676764770, 676746776, 676765130, 676727184, 676707420, 676753294, 676755496, 676788122, 676705970, 676701176, 676705846, 676746560, 676706586, 676722910, 676736596, 676758254, 676770414, 676783388, 676788342, 676718922, 676774112, 676764356, 676705100, 676783882, 676757618,
676759052, 676787260, 676780008, 676773314, 676747750, 676742414, 676742104, 676782566, 676761582, 676785654, 676777232, 676785822, 676742250, 676785770, 676779902, 676708556, 676725334, 676746970, 676760798, 676746248, 676741256, 676788558, 676779076, 676780018, 676761752,
676764288, 676742910, 676725186, 676749250, 676710940, 676776562, 676780686, 676729328, 676730654, 676752516, 676743994, 676753534, 676773228, 676760784, 676767944, 676698766, 676766110, 676749836, 676763082, 676757414, 676706446, 676717390, 676726454, 676747534, 676753486,
676753454, 676774108, 676738700, 676747118, 676731254, 676794708, 676762986, 676706366, 676787090, 676709796, 676729670, 676705584, 676737422, 676790772, 676792172, 676741882, 676728980, 676731452, 676745384, 676749146, 676793356, 676781918, 676790068, 676782936, 676754282,
676759592, 676784610, 676735854, 676737880, 676764358, 676702626, 676720568, 676772968, 676758096, 676764428, 676720698, 676714174, 676777926, 676723336, 676707850, 676733318, 676720932, 676714730, 676742058, 676775516, 676721880, 676729004, 676721916, 676757410, 676773986,
676752352, 676787044, 676777842, 676787886, 676727580, 676713532, 676720882, 676784552, 676786700, 676729438, 676707354, 676769100, 676724828, 676727916, 676721360, 676780364, 676732654, 676759318, 676747058, 676728518, 676736468, 676731136, 676787864, 676716640, 676769568,
676720760, 676729634, 676718804, 676776788, 676768646, 676735194, 676743100, 676777916, 676706332, 676731004, 676786780, 676755258, 676755150, 676750600, 676765046, 676733658, 676770090, 676782094, 676707212, 676780908, 676707500, 676739592, 676708228, 676753562, 676779872,
676742798, 676767952, 676795024, 676753900, 676711896, 676791956, 676775374, 676780896, 676761838, 676722476, 676759388, 676793672, 676740636, 676716286, 676743020, 676740850, 676719100, 676732686, 676768118, 676741716, 676740048, 676710712, 676706882, 676748112, 676709116,
676745118, 676707604, 676713616, 676708564, 676779206, 676713534, 676762582, 676764122, 676779928, 676728700, 676761950, 676735908, 676735392, 676751466, 676738796, 676744468, 676732066, 676775840, 676772296, 676723396, 676771596, 676746106, 676714378, 676758154, 676774384,
676786890, 676710802, 676767268, 676727404, 676703608, 676762186, 676752698, 676710874, 676738832, 676708220, 676789170, 676749550, 676766598, 676792068, 676755650, 676723728, 676737992, 676763634, 676790160, 676724150, 676794446, 676720260, 676762688, 676735158, 676737864,
676773016, 676725090, 676726032, 676777244, 676734676, 676745030, 676711794, 676789980, 676765720, 676709932, 676704290, 676747432, 676751608, 676794872, 676743474, 676782558, 676780960, 676776034, 676754850, 676772518, 676730740, 676779354, 676729214, 676774794, 676784104,
676786760, 676747826, 676780818, 676725370, 676731400, 676760902, 676747016, 676711200, 676741962, 676724214, 676734140, 676709962, 676781832, 676717686, 676772066, 676720812, 676741756, 676754068, 676775044, 676756150, 676742504, 676767178, 676743744, 676794056, 676748134,
676771482, 676782576, 676792722, 676785436, 676752062, 676741286, 676736968, 676707250, 676759584, 676712850, 676742334, 676758358, 676775292, 676728290, 676708410, 676721292, 676773980, 676735648, 676746918, 676726850, 676733392, 676723934, 676731792, 676761644, 676765866,
676742880, 676753692, 676741390, 676739652, 676735572, 676737416, 676704766, 676752142, 676761090, 676772182, 676784616, 676717902, 676734504, 676761406, 676731880, 676717678, 676720668, 676714860, 676728584, 676724746, 676723610, 676755572, 676785476, 676770596, 676784696,
676766344, 676741358, 676714594, 676716020, 676733954, 676762196, 676708504, 676791440, 676739144, 676751498, 676771750, 676746338, 676715022, 676747710, 676773616, 676792636, 676756540, 676731352, 676717966, 676747256, 676787438, 676729492, 676783006, 676779146, 676782240,
676717152, 676741778, 676712682, 676761150, 676781702, 676722078, 676727102, 676730130, 676749744, 676737672, 676777446, 676774008, 676775994, 676762818, 676759468, 676719346, 676703188, 676737920, 676755964, 676729886, 676761538, 676765892, 676714654, 676753718, 676732538,
676748326, 676781470, 676777518, 676774550, 676720686, 676788196, 676772314, 676776140, 676724728, 676729472, 676710654, 676712142, 676779742, 676755274, 676705898, 676756082, 676728966, 676782736, 676732378, 676767434, 676764430, 676756554, 676722320, 676762556, 676789318,
676723744, 676746690, 676764778, 676731830, 676753634, 676724174, 676723128, 676789912, 676785304, 676720572, 676775980, 676706722, 676725442, 676723544, 676731844, 676756972, 676785562, 676775048, 676778892, 676728378, 676788610, 676725048, 676784090, 676785188, 676765116,
676781874, 676735778, 676746688, 676779106, 676785522, 676761484, 676794066, 676755708, 676769008, 676713764, 676752008, 676748886, 676740404, 676739508, 676728964, 676720410, 676774728, 676765598, 676786822, 676781674, 676772874, 676739710, 676784404, 676768640, 676723902,
676755062, 676779844, 676758234, 676701558, 676758296, 676732524, 676702126, 676735662, 676710884, 676791990, 676758014, 676746618, 676740062, 676762102, 676761246, 676726608, 676781522, 676770364, 676722052, 676748444, 676732312, 676769522, 676723160, 676732234, 676781374,
676713574, 676777430, 676739476, 676753470, 676790214, 676746922, 676785416, 676707000, 676714138, 676727986, 676744380, 676724476, 676771802, 676744570, 676792756, 676746222, 676746946, 676770196, 676745920, 676711948, 676732800, 676759654, 676728802, 676747700, 676734640,
676731112, 676777012, 676747996, 676720218, 676714588, 676722374, 676756116, 676706544, 676728520, 676719860, 676761448, 676785608, 676768428, 676730458, 676699454, 676780766, 676715486, 676772672, 676726404, 676718184, 676766588, 676769516, 676717962, 676748244, 676738622,
676768818, 676786074, 676775160, 676709040, 676782728, 676759808, 676786032, 676702158, 676771190, 676725968, 676769434, 676763234, 676701842, 676792500, 676740470, 676698362, 676748374, 676760196, 676749114, 676756786, 676757740, 676717102, 676768414, 676779228, 676781830,
676762318, 676776956, 676792406, 676747848, 676721932, 676718614, 676762526, 676743850, 676772794, 676742716, 676795008, 676739886, 676742528, 676727886, 676728538, 676726540, 676729588, 676740904, 676710696, 676789618, 676730384, 676768292, 676737382, 676749196, 676762980,
676732772, 676784820, 676748448, 676703960, 676714892, 676738240, 676752718, 676702228, 676722210, 676732970, 676741754, 676748200, 676766382, 676720988, 676792464, 676714312, 676728914, 676729504, 676721420, 676776002, 676767910, 676782980, 676755654, 676765550, 676784516,
676723032, 676746518, 676753200, 676721092, 676774314, 676754972, 676709212, 676740598, 676781300, 676696448, 676769342, 676739520, 676713314, 676743726, 676782356, 676721210, 676697870, 676709332, 676725756, 676742964, 676775032, 676762330, 676730348, 676719560, 676773392,
676785602, 676721570, 676768298, 676793336, 676786550, 676744904, 676747568, 676699988, 676738366, 676724810, 676781148, 676784544, 676788906, 676752932, 676732502, 676751104, 676765910, 676740340, 676739866, 676785210, 676738744, 676781956, 676732844, 676722840, 676727398,
676785728, 676752426, 676772034, 676710434, 676740660, 676769372, 676746704, 676760704, 676747348, 676763626, 676762506, 676789004, 676740152, 676725832, 676715066, 676733606, 676707302, 676703762, 676768544, 676724328, 676770860, 676702994, 676697792, 676731344, 676758708,
676713230, 676771212, 676710770, 676752852, 676772326, 676790186, 676742526, 676739224, 676726450, 676732028, 676718304, 676780928, 676782314, 676736932, 676725426, 676717716, 676794784, 676757012, 676709192, 676750954, 676727908, 676700594, 676741386, 676755398, 676712880,
676744672, 676717620, 676794360, 676752518, 676777248, 676730092, 676774694, 676784554, 676738784, 676761340, 676723112, 676730108, 676792564, 676723104, 676769452, 676725078, 676783552, 676710500, 676770128, 676757812, 676782288, 676725420, 676785652, 676732214, 676714400,
676763210, 676771918, 676702954, 676737204, 676749348, 676743722, 676712124, 676773064, 676759920, 676727958, 676742858, 676726054, 676758120, 676787604, 676749938, 676741290, 676736952, 676738384, 676754600, 676745122, 676761324, 676714794, 676733900, 676747744, 676759968,
676721982, 676750616, 676719910, 676760896, 676717336, 676775006, 676737318, 676771312, 676761388, 676754236, 676707612, 676786252, 676742272, 676752086, 676721068, 676749950, 676753004, 676711040, 676758116, 676746094, 676752714, 676735022, 676746648, 676787256, 676761076,
676724398, 676732992, 676778156, 676721218, 676784528, 676703070, 676791376, 676716664, 676762104, 676708474, 676786106, 676707272, 676790122, 676732990, 676708742, 676719474, 676735284, 676726160, 676745092, 676743906, 676754332, 676760480, 676708944, 676770122, 676734806,
676725274, 676698926, 676753382, 676729274, 676725962, 676754982, 676780790, 676782990, 676731438, 676722104, 676741940, 676764130, 676718524, 676707840, 676715286, 676753106, 676747660, 676759068, 676726386, 676731346, 676709872, 676746856, 676786336, 676722366, 676758500,
676710776, 676739682, 676781356, 676734324, 676773972, 676763280, 676721886, 676753682, 676786468, 676713646, 676792516, 676726726, 676715544, 676737790, 676759704, 676762634, 676721114, 676755348, 676751360, 676774546, 676730552, 676756380, 676714328, 676780498, 676715410,
676750226, 676738890, 676732438, 676767794, 676775714, 676765080, 676723954, 676726790, 676787800, 676722748, 676786784, 676752250, 676730822, 676732492, 676716476, 676779914, 676773904, 676731012, 676743830, 676702650, 676757476, 676714324, 676714990, 676791880, 676701710,
676755080, 676789856, 676767756, 676719132, 676737386, 676776606, 676757642, 676742346, 676779738, 676726210, 676782170, 676742444, 676774530, 676786112, 676720626, 676714718, 676788730, 676784814, 676732764, 676738878, 676711922, 676791068, 676793440, 676787938, 676787990,
676712128, 676759292, 676720566, 676707954, 676728748, 676765028, 676769478, 676760662, 676728958, 676719496, 676789590, 676775222, 676794652, 676742596, 676782396, 676724030, 676695766, 676734680, 676745418, 676759748, 676755802, 676760522, 676785772, 676785280, 676772726,
676782460, 676751344, 676794302, 676780662, 676777970, 676751928, 676703200, 676732038, 676721592, 676707952, 676724206, 676701062, 676786810, 676706472, 676731148, 676708388, 676726868, 676700404, 676758688, 676737954, 676791674, 676773282, 676733522, 676715004, 676735394,
676780924, 676792392, 676731572, 676755884, 676715680, 676789312, 676753048, 676771788, 676732266, 676794072, 676716544, 676743266, 676751436, 676751124, 676751090, 676754366, 676761666, 676764602, 676717808, 676715786, 676753248, 676765448, 676782210, 676785072, 676735912,
676737132, 676742884, 676760026, 676764410, 676719908, 676734734, 676773394, 676765106, 676716182, 676730420, 676769098, 676705026, 676759182, 676756144, 676782958, 676714700, 676718956, 676743170, 676710010, 676752080, 676753012, 676730720, 676747476, 676747458, 676719320,
676769310, 676700762, 676710828, 676700550, 676725382, 676730374, 676785952, 676742450, 676734020, 676780442, 676732660, 676773844, 676777306, 676755264, 676748458, 676724754, 676792034, 676732336, 676780096, 676782042, 676728100, 676747580, 676755222, 676784316, 676745768,
676717946, 676716014, 676790154, 676788910, 676794058, 676764030, 676755312, 676759614, 676792052, 676749126, 676754180, 676775704, 676699414, 676767380, 676729902, 676735308, 676755354, 676760718, 676727300, 676703664, 676727450, 676749672, 676749524, 676726392, 676736060,
676768726, 676729300, 676758928, 676708164, 676780226, 676789968, 676786812, 676782108, 676759932, 676721390, 676752496, 676708818, 676737590, 676732960, 676782560, 676733880, 676739350, 676740932, 676767306, 676724036, 676751938, 676735538, 676727018, 676779302, 676735010,
676757132, 676707022, 676740804, 676725626, 676763700, 676696594, 676716206, 676745182, 676709804, 676728380, 676743258, 676788776, 676789542, 676786604, 676789686, 676772196, 676777700, 676726204, 676751690, 676732034, 676787980, 676756096, 676703406, 676753896, 676727250,
676727044, 676716580, 676786050, 676725604, 676719456, 676707930, 676727384, 676734006, 676740156, 676763208, 676789234, 676774682, 676720408, 676759772, 676783606, 676736934, 676779744, 676745382, 676715230, 676755362, 676704220, 676700864, 676737108, 676728404, 676775708,
676786580, 676722932, 676765884, 676724286, 676723536, 676747470, 676751706, 676764264, 676765172, 676721416, 676746288, 676785408, 676751518, 676724894, 676789804, 676717302, 676773928, 676720648, 676748314, 676784778, 676794742, 676780664, 676718150, 676734498, 676720798,
676714496, 676780822, 676724422, 676749118, 676727046, 676788790, 676788712, 676741260, 676750590, 676740708, 676713398, 676735846, 676747724, 676751068, 676713088, 676714966, 676774716, 676764292, 676749548, 676754100, 676734028, 676715192, 676747302, 676728630, 676736548,
676748434, 676751834, 676706956, 676791078, 676774062, 676794592, 676776414, 676709510, 676749288, 676704666, 676777458, 676787558, 676738470, 676758238, 676706312, 676726840, 676738804, 676758248, 676743788, 676714950, 676739634, 676703730, 676750482, 676763066, 676740712,
676719632, 676733588, 676759010, 676743516, 676763340, 676782570, 676758168, 676775908, 676714308, 676749952, 676728636, 676747698, 676744234, 676781602, 676767468, 676737412, 676696006, 676703582, 676749564, 676754206, 676735452, 676762020, 676718812, 676707216, 676712226,
676727650, 676777172, 676699792, 676745728, 676789228, 676722344, 676792092, 676723364, 676751898, 676792984, 676783358, 676748494, 676749058, 676752006, 676707124, 676728080, 676746528, 676711982, 676758470, 676714220, 676724510, 676779864, 676792460, 676765438, 676713092,
676786598, 676731008, 676729352, 676721128, 676725654, 676765828, 676706342, 676742948, 676737372, 676792166, 676731798, 676790210, 676743276, 676782678, 676752962, 676765698, 676703288, 676781164, 676751974, 676728784, 676769596, 676756294, 676718652, 676716724, 676746130,
676749132, 676721206, 676776500, 676782486, 676754476, 676790048, 676709952, 676708800, 676728212, 676762908, 676714574, 676741126, 676706430, 676717990, 676717140, 676727290, 676772244, 676760674, 676759474, 676789830, 676728266, 676754412, 676773112, 676792004, 676792654,
676711292, 676718714, 676718734, 676757734, 676792992, 676786946, 676732976, 676749108, 676782218, 676744254, 676700638, 676736310, 676723516, 676789276, 676724096, 676735602, 676789970, 676724978, 676771926, 676774168, 676789986, 676700282, 676761696, 676774316, 676708806,
676782318, 676730432, 676723118, 676717434, 676708756, 676754556, 676729926, 676758286, 676709562, 676749906, 676774578, 676732296, 676793200, 676723098, 676721622, 676750610, 676709948, 676714632, 676736400, 676786430, 676696518, 676734726, 676752424, 676743626, 676758754,
676754492, 676794594, 676710496, 676740840, 676709282, 676717828, 676782064, 676777228, 676789002, 676707960, 676776724, 676763630, 676773892, 676700538, 676737118, 676757860, 676730550, 676724092, 676760204, 676731760, 676728024, 676758788, 676763594, 676782306, 676735368,
676752016, 676723930, 676747952, 676762472, 676766278, 676711566, 676717964, 676736666, 676760688, 676794194, 676758862, 676700010, 676777268, 676782326, 676723292, 676770352, 676711668, 676748892, 676718394, 676749460, 676750228, 676756638, 676737660, 676726118, 676763430,
676753594, 676696530, 676723650, 676719584, 676723586, 676713822, 676784434, 676784704, 676754078, 676752366, 676753292, 676793754, 676790962, 676736674, 676736158, 676716354, 676785410, 676747100, 676742688, 676728094, 676727328, 676751288, 676780820, 676712260, 676787166,
676757088, 676698838, 676729508, 676790016, 676761300, 676703760, 676712070, 676752096, 676764860, 676757374, 676714122, 676750340, 676713232, 676752616, 676780816, 676734210, 676727752, 676753588, 676719420, 676773210, 676776098, 676704876, 676747060, 676738094, 676754880,
676780620, 676737556, 676719152, 676701966, 676782510, 676767720, 676732540, 676748576, 676708078, 676768192, 676737472, 676726884, 676729614, 676770766, 676776204, 676757450, 676768746, 676757312, 676706442, 676753366, 676722784, 676772534, 676774400, 676750624, 676761216,
676731068, 676717952, 676705388, 676768904, 676779102, 676703842, 676749238, 676783540, 676761646, 676747726, 676789462, 676709980, 676735516, 676791608, 676751482, 676720762, 676754926, 676789930, 676792836, 676776156, 676789852, 676756918, 676781122, 676794606, 676762772,
676723628, 676748224, 676757030, 676750972, 676761148, 676751652, 676786378, 676724354, 676736868, 676746456, 676735282, 676745938, 676762890, 676737128, 676725070, 676748980, 676776548, 676737242, 676708640, 676727904, 676785970, 676758696, 676743232, 676746098, 676786052,
676788014, 676764768, 676711366, 676781262, 676789106, 676712794, 676786626, 676775368, 676773452, 676739452, 676761874, 676735736, 676737154, 676728608, 676775702, 676711806, 676763746, 676771080, 676727682, 676727570, 676753220, 676781314, 676754276, 676767728, 676705796,
676789092, 676698798, 676784716, 676787018, 676715340, 676714850, 676791194, 676714382, 676718030, 676712010, 676713732, 676726614, 676766222, 676737692, 676731546, 676782322, 676735636, 676711496, 676777164, 676715652, 676773088, 676697738, 676735730, 676733096, 676712826,
676749918, 676772702, 676728130, 676741796, 676742904, 676784328, 676789322, 676716550, 676722066, 676704560, 676713212, 676704794, 676751740, 676773230, 676724626, 676735900, 676713352, 676710808, 676773078, 676764538, 676741564, 676764418, 676730078, 676715304, 676750650,
676743962, 676712968, 676786174, 676728822, 676706796, 676754912, 676791070, 676737988, 676727966, 676787950, 676755162, 676735444, 676748594, 676780146, 676719494, 676792384, 676706936, 676709376, 676707152, 676725448, 676762722, 676776188, 676780726, 676767984, 676785196,
676742376, 676772372, 676773204, 676715096, 676743884, 676719096, 676709860, 676751072, 676761462, 676760886, 676716076, 676765956, 676757144, 676793136, 676757280, 676744136, 676758502, 676749208, 676713262, 676732180, 676756152, 676763308, 676735496, 676773888, 676726214,
676738932, 676726972, 676746996, 676723518, 676712778, 676732374, 676783020, 676752082, 676741248, 676781376, 676717850, 676729754, 676715580, 676748904, 676732284, 676793380, 676790152, 676765284, 676741676, 676745810, 676788322, 676707076, 676734724, 676720636, 676780598,
676704658, 676706826, 676744494, 676741448, 676709702, 676706398, 676772146, 676754994, 676764914, 676730588, 676749754, 676697574, 676698088, 676737916, 676739218, 676731698, 676733082, 676721412, 676752414, 676752686, 676726712, 676769806, 676752266, 676761502, 676784916,
676723338, 676765004, 676725894, 676718920, 676711276, 676762604, 676789112, 676758230, 676768048, 676737592, 676753622, 676758898, 676733186, 676740844, 676754564, 676716600, 676733568, 676708506, 676705650, 676727302, 676793070, 676709984, 676725612, 676717822, 676735858,
676786796, 676729146, 676757064, 676754806, 676764954, 676758124, 676708206, 676762706, 676786318, 676705348, 676791984, 676752294, 676726314, 676749518, 676791300, 676794572, 676713832, 676710086, 676728454, 676747824, 676769844, 676762076, 676767328, 676755172, 676744670,
676774122, 676756182, 676711204, 676762552, 676766046, 676778884, 676759210, 676710034, 676716314, 676792886, 676775974, 676712668, 676767324, 676738782, 676732962, 676790180, 676769070, 676788168, 676779704, 676788104, 676792098, 676742792, 676732344, 676780010, 676720634,
676732804, 676739810, 676711222, 676744296, 676767878, 676728758, 676791104, 676758554, 676745158, 676765878, 676782480, 676756108, 676725456, 676775666, 676793258, 676739956, 676764516, 676776994, 676728284, 676736360, 676749226, 676698044, 676733950, 676758028, 676738020,
676765806, 676728196, 676784656, 676783502, 676765532, 676753804, 676718664, 676726982, 676737884, 676701562, 676764494, 676721826, 676746524, 676720540, 676792056, 676717550, 676723696, 676758328, 676723398, 676749214, 676749166, 676781710, 676769638, 676706546, 676744062,
676744126, 676785008, 676792666, 676778900, 676776112, 676779906, 676703232, 676744728, 676759822, 676720230, 676790170, 676780120, 676740034, 676739586, 676748462, 676735426, 676781950, 676782596, 676765108, 676743206, 676754158, 676729128, 676781618, 676752766, 676725638,
676713082, 676758966, 676727356, 676745890, 676763070, 676736480, 676730954, 676751386, 676714374, 676764984, 676741568, 676730686, 676774618, 676781052, 676733578, 676777736, 676742158, 676713996, 676727598, 676754314, 676729322, 676763124, 676777692, 676732788, 676757040,
676724994, 676762326, 676707210, 676783420, 676758538, 676709308, 676790964, 676766104, 676765810, 676737834, 676750124, 676731348, 676749942, 676745126, 676729692, 676792300, 676773608, 676740144, 676755440, 676783310, 676703622, 676762984, 676761466, 676710728, 676755836,
676712568, 676777998, 676707540, 676747488, 676717354, 676769382, 676761348, 676767272, 676745072, 676710722, 676782070, 676779326, 676715144, 676764886, 676770882, 676765200, 676787904, 676707664, 676729302, 676774538, 676776044, 676778048, 676710644, 676720386, 676734838,
676743044, 676753244, 676732996, 676727460, 676789516, 676782390, 676786774, 676723388, 676711388, 676753756, 676789110, 676783100, 676723238, 676733092, 676735400, 676786936, 676778426, 676771460, 676750084, 676726434, 676710888, 676733190, 676785858, 676729016, 676770580,
676746044, 676752742, 676703728, 676733868, 676746120, 676765070, 676722906, 676733434, 676761488, 676748406, 676759190, 676776072, 676759188, 676777724, 676736634, 676726374, 676724532, 676726978, 676708196, 676751442, 676704654, 676781028, 676791926, 676789132, 676727082,
676792022, 676716278, 676790730, 676751452, 676724488, 676761244, 676788508, 676790354, 676709762, 676786650, 676780136, 676773100, 676718152, 676734678, 676720276, 676740116, 676766542, 676760788, 676776246, 676743970, 676721996, 676785748, 676764216, 676743814, 676736694,
676751284, 676719348, 676735666, 676723620, 676738282, 676733244, 676739842, 676725718, 676757466, 676723408, 676774040, 676776096, 676728214, 676705146, 676743368, 676792484, 676751934, 676737822, 676704930, 676709722, 676716754, 676715260, 676779352, 676779124, 676755032,
676747522, 676749654, 676729356, 676757788, 676750034, 676703810, 676710466, 676790678, 676726626, 676741138, 676762928, 676730444, 676707486, 676727004, 676716492, 676780888, 676733600, 676737264, 676757496, 676736574, 676748818, 676718262, 676748550, 676727178, 676714332,
676749692, 676765456, 676767760, 676741758, 676742908, 676728928, 676737064, 676718126, 676774692, 676751762, 676758076, 676734740, 676738642, 676773126, 676742364, 676740656, 676765326, 676777060, 676744222, 676713880, 676741602, 676786600, 676725036, 676762878, 676720504,
676718954, 676771520, 676725064, 676765492, 676724362, 676752684, 676745578, 676728580, 676712362, 676717942, 676717816, 676727434, 676726480, 676743590, 676789748, 676755786, 676734750, 676730064, 676755702, 676749086, 676735248, 676760700, 676707856, 676714518, 676711792,
676702828, 676709298, 676782372, 676737356, 676750776, 676769116, 676768190, 676753072, 676742722, 676714352, 676736156, 676783318, 676734788, 676732514, 676728620, 676772340, 676704216, 676738550, 676728430, 676753632, 676750074, 676760680, 676767368, 676764142, 676744920,
676714044, 676710714, 676719998, 676729640, 676766150, 676735438, 676789556, 676712696, 676776578, 676764670, 676776918, 676735746, 676780064, 676775140, 676790794, 676786596, 676752042, 676700946, 676784548, 676734436, 676769782, 676715258, 676750926, 676780722, 676706522,
676753550, 676758268, 676790468, 676743024, 676790770, 676716216, 676781010, 676705140, 676785740, 676730314, 676782058, 676730502, 676698332, 676710586, 676735946, 676728118, 676762238, 676755842, 676763704, 676790184, 676745540, 676738852, 676729878, 676759222, 676754578,
676728626, 676741590, 676737304, 676714516, 676768158, 676780458, 676703574, 676741200, 676774736, 676743508, 676730396, 676723820, 676784500, 676782716, 676771072, 676732430, 676762184, 676761840, 676771076, 676720754, 676724806, 676764742, 676725586, 676782196, 676783434,
676731696, 676790058, 676727174, 676698372, 676759726, 676771452, 676774724, 676729090, 676705264, 676753708, 676786150, 676770264, 676716110, 676769422, 676745580, 676758924, 676729076, 676731718, 676732882, 676740834, 676727276, 676744842, 676765458, 676711282, 676785560,
676741378, 676773072, 676749410, 676789920, 676721556, 676777220, 676743838, 676697720, 676780730, 676730852, 676778812, 676754014, 676702312, 676752260, 676708860, 676740560, 676723622, 676737460, 676759800, 676702606, 676734376, 676764522, 676790718, 676772024, 676772320,
676712726, 676777192, 676739850, 676721410, 676740316, 676781234, 676699572, 676761000, 676776276, 676780700, 676757430, 676717408, 676771552, 676780910, 676724432, 676751618, 676790272, 676710716, 676736228, 676782470, 676786934, 676717170, 676726250, 676718128, 676761992,
676754144, 676732016, 676751384, 676785930, 676747316, 676740092, 676791382, 676770330, 676793068, 676723580, 676736246, 676720186, 676755292, 676789324, 676778888, 676741812, 676718698, 676748184, 676784598, 676724710, 676735448, 676747690, 676707078, 676740472, 676729856,
676753168, 676741142, 676733584, 676721920, 676747664, 676788310, 676751616, 676745792, 676780504, 676709140, 676732396, 676709062, 676764948, 676751970, 676746712, 676764338, 676708674, 676730984, 676774710, 676776038, 676780192, 676749842, 676726784, 676792150, 676787038,
676751272, 676737978, 676740120, 676744796, 676767688, 676724782, 676755564, 676790650, 676754000, 676759046, 676776004, 676721020, 676784846, 676716280, 676759552, 676777800, 676753236, 676776792, 676734946, 676737850, 676779712, 676709104, 676763694, 676752452, 676765620,
676778954, 676789708, 676776848, 676720502, 676720560, 676732550, 676709858, 676749138, 676737352, 676730082, 676770894, 676746578, 676744940, 676732994, 676753134, 676791272, 676712478, 676763600, 676773948, 676769102, 676777104, 676746898, 676735066, 676727532, 676769024,
676746374, 676789192, 676714216, 676766034, 676744636, 676756230, 676790032, 676779476, 676734702, 676757448, 676743320, 676779250, 676716134, 676748102, 676710820, 676750570, 676774076, 676700328, 676714942, 676786726, 676791922, 676766018, 676734174, 676745956, 676707430,
676732472, 676754942, 676770420, 676722296, 676752162, 676769784, 676782340, 676727304, 676710680, 676716226, 676765546, 676791196, 676727648, 676735836, 676713606, 676735152, 676792366, 676719008, 676790116, 676738774, 676743248, 676749792, 676719200, 676757878, 676752688,
676717432, 676775696, 676739306, 676757674, 676779764, 676761212, 676734840, 676766758, 676720558, 676770456, 676714148, 676729020, 676712666, 676769534, 676768704, 676787784, 676710836, 676736886, 676729292, 676735992, 676714994, 676763586, 676727526, 676727530, 676775024,
676769164, 676744530, 676716250, 676728864, 676776036, 676703112, 676769210, 676708458, 676749322, 676781930, 676745438, 676738530, 676748168, 676695738, 676704714, 676794678, 676762644, 676770646, 676726516, 676792644, 676764442, 676761396, 676779852, 676742936, 676698690,
676756842, 676775568, 676733100, 676735866, 676785550, 676780936, 676740382, 676747028, 676725236, 676711702, 676716388, 676728234, 676737232, 676757690, 676736726, 676756090, 676792816
